A KEGG organism pathway
Organism: Bombyx mandarina (wild silkworm) (Eukaryotes > Animals > Insects > Lepidoptera)
Derived from the reference map by orthology, which does not show that the pathway is active here.

Interactions and regulation (reference wiring, genes placed by orthology):
Key: -> activation, -| inhibition, => induced expression, =| repressed expression, --- binding, -+- dissociation, ..> indirect effect, -/- lost interaction, ... state change.
ds -> the complex of kibra + Mer (indirect effect)
ft -> the complex of kibra + Mer (indirect effect)
dco -> the complex of kibra + Mer (indirect effect)
kibra -> the complex of sav + hpo (indirect effect)
hpo -> wts; mats (phosphorylation)
wts -| yki (phosphorylation)
jub -| sav; wts
yki --- scalloped
ds -> the complex of kibra + Mer + ex (indirect effect)
ft -> the complex of kibra + Mer + ex (indirect effect)
dco -> the complex of kibra + Mer + ex (indirect effect)
kibra -> the complex of sav + hpo (indirect effect)
wts -| yki

Genes:
hpo (114241218): serine/threonine kinase 3 [K04412]
mats (114246704): MOB kinase activator 1 [K06685]
wts (114252941): serine/threonine-protein kinase Warts [K08791; EC 2.7.11.1]
dco (114253169): casein kinase I [K08960; EC 2.7.11.1]
scalloped (114252479): transcriptional enhancer factor TEF-1 isoform X1 [K09448]
ds (114243429): protocadherin-16/23 [K16507]
ft (114247975): protocadherin Fat 4 [K16669]
jub (114250132): LIM domain-containing protein jub [K16682]
ex (114245901): protein expanded [K16683]
Mer (149501214): merlin [K16684]
kibra (114241767): protein KIBRA [K16685]
sav (114240332): scaffold protein salvador [K16686]
yki (114250942): transcriptional coactivator YAP1 [K16687]

This pathway is Hippo signaling pathway - multiple species - Bombyx mandarina (wild silkworm).
KEGG pathway bman04392
Class: Environmental Information Processing > Signal transduction
